External stimuli response > carbon dioxide > sensing and signalling
Salvia bowleyana, MapMan bin assignment (PLAZA 5.0)

Identifier: 26.2.1
Parent bin: External stimuli response > carbon dioxide
Child terms with annotated genes: External stimuli response > carbon dioxide > sensing and signalling > bicarbonate signal transducer (RHC1) (1); External stimuli response > carbon dioxide > sensing and signalling > signal transducer kinase (OST1) (1); External stimuli response > carbon dioxide > sensing and signalling > signal transducer kinase (CBC) (2)

External stimuli response > carbon dioxide > sensing and signalling > bicarbonate signal transducer (RHC1) (1):
- SalBow6G1389

External stimuli response > carbon dioxide > sensing and signalling > signal transducer kinase (OST1) (1):
- SalBow6G5223

External stimuli response > carbon dioxide > sensing and signalling > signal transducer kinase (CBC) (2):
SalBow2G3297, SalBow1G3358
